One subsystem of SRR22360824_bin.21 (ParkinsonLab/Chicken_microbiome), a genome-scale metabolic model of Candidatus Gallimonas gallistercoris: 4 reactions and 4 genes.

- 2-Oxoglutarate + L-Leucine ⇌ L-Glutamate + 4MOP in the cytosol. L-Leucine:2-oxoglutarate aminotransferase (EC 2.6.1.42), encoded by k141_3051_2035_923.
- 2-Oxoglutarate + L-Valine ⇌ L-Glutamate + 3-Methyl-2-oxobutanoate in the cytosol. L-Valine:2-oxoglutarate aminotransferase (EC 2.6.1.42), encoded by k141_204485_17714_18532.
- 2-Oxoglutarate + L-Isoleucine ⇌ L-Glutamate + 3MOP in the cytosol. L-Isoleucine:2-oxoglutarate aminotransferase (EC 2.6.1.42), encoded by k141_122065_148_1398.
- H2O + Dodecanoyl-ACP → H+ + ddca + ACP in the cytosol. Dodecanoyl-[acyl-carrier-protein] hydrolase (EC 3.1.2.21), encoded by k141_119254_16121_15462.

Genes: k141_3051_2035_923, k141_204485_17714_18532, k141_122065_148_1398, k141_119254_16121_15462

Subsystem: odd iso-branched-chain fatty acid biosynthesis